Oxidative phosphorylation in Zea mays

Class: Energy metabolism. Proteins placed by automatic annotation (unreviewed entries).

Member: cytochrome-c oxidase (EC 7.1.1.9). Genes: cox1 (Q52R10)
  4 Fe(II)-[cytochrome c] + O2 + 8 H(+)(in) = 4 Fe(III)-[cytochrome c] + 2 H2O + 4 H(+)(out) [RHEA:11436]
